Organism: Penicillium griseofulvum. Proteins placed by automatic annotation (unreviewed entries).

Sub-pathway: dehydro-D-arabinono-1,4-lactone from D-arabinose
Step 2 of 2: D-arabinono-1,4-lactone oxidase (EC 1.1.3.37). Genes: PGRI_051840 (A0A135LBH3)
  D-arabinono-1,4-lactone + O2 = dehydro-D-arabinono-1,4-lactone + H2O2 + H(+) [RHEA:23756]

Pathway: D-erythroascorbate biosynthesis (cofactor biosynthesis) in Penicillium griseofulvum.
